Organism: Beta vulgaris subsp. vulgaris
Source: MapMan bin assignment (MapMan store resource 534)

Genes assigned to this bin (2):
- bv8_193450_doak
- bv2_030670_mgoq

MapMan bin: Carbohydrate metabolism > sucrose metabolism > biosynthesis > sucrose-phosphate synthase
Identifier: 3.1.2.7
Parent bin: Carbohydrate metabolism > sucrose metabolism > biosynthesis
